L-threonine degradation via oxydo-reductase pathway in Pedobacter petrophilus

Class: Amino-acid degradation. Proteins placed by automatic annotation (unreviewed entries).

Sub-pathway: glycine from L-threonine
Step 2 of 2: glycine C-acetyltransferase (EC 2.3.1.29). Genes: kbl (GJU39_00735, A0A7K0FSL4)
  glycine + acetyl-CoA = (2S)-2-amino-3-oxobutanoate + CoA [RHEA:20736]
